Organism: Setaria italica
Source: MapMan bin assignment (PLAZA 5.0)

Genes assigned to this bin (1):
- Seita.2G215400

MapMan bin: Phytohormone action > abscisic acid > perception and signalling > signal transducer (AIP2)
Identifier: 11.1.2.2
Parent bin: Phytohormone action > abscisic acid > perception and signalling
